Organism: Ananas comosus

Inferred computationally, by protein orthology, from the curated rice pathway; names of forms and residue numbers follow that pathway's proteins.

Steps (the source gives no order):

Reaction 1: Conversion of L-Phe into phenylpyruvate utilizing 2-oxo-glutarate
Equation: L-Phe + 2OG => L-Glu + phenylpyruvate
Location: cytosol
Where:
  L-Phe = L-phenylalanine zwitterion
  2OG = 2-oxoglutarate(2-)
  L-Glu = L-glutamate(1-)
  phenylpyruvate = keto-phenylpyruvic acid

Reaction 2: Conversion of cytosolic phenylacetaldehyde into phenylethanol
Equation: Phenylacetaldehyde + NADH => NAD+ + 2-phenylethanol
Location: cytosol
Catalysed by: ADH, alcohol dehydrogenase (NAD+) activity (EC 1.1.1.1)
Where:
  ADH = any of LOC109723297, LOC109729052

Genes (2): LOC109723297, LOC109729052

Pathway: Phenylalanine degradation III
Plant Reactome R-ACO-1119267; GO: L-phenylalanine catabolic process (GO:0006559)

Parent pathway: Amino acid catabolism